Organism: Rattus norvegicus (translated from human by orthology)

Regulation collected from pathway and interaction resources:
- Csnk2b (Casein kinase II subunit beta) activates [this gene product] [HINT, HPRD, HPRD-phos, Lit-BM-17, PhosphoSite, SIGNOR, SPIKE, iPTMnet, phosphoELM; PMID 10512750, 11710515, 12748192, 12470599, 16713569]
- Cul1 activates [this gene product] [BioGRID, HINT, HPRD, SIGNOR, SPIKE; PMID 11506706, 10230407, 19250909, 10851089, 16189514]
- Csnk2a1 (Casein kinase II subunit alpha) activates [this gene product] [HINT, HPRD, PhosphoPoint, PhosphoSite, RLIMS-P, SIGNOR, Wang, iPTMnet, phosphoELM; PMID 10512750, 12470599, 12748192, 16874460]
- Csnk2a2 acts on [this gene product] [HPRD, PhosphoPoint, PhosphoSite, phosphoELM; PMID 12748192]
- A0A0G2JSI8 regulates transcription of [this gene product] [HTRIdb; PMID 20610535]
- E2f4 regulates transcription of [this gene product] [HTRIdb; PMID 17531812]
- Foxp3 regulates transcription of [this gene product] [HTRIdb; PMID 20554955]
- Nr4a1 (Nuclear receptor subfamily 4 group A member 1) represses transcription of [this gene product] [TRRUST, DoRothEA confidence D; PMID 22159226]
- Transcription factors without a cited paper, each regulates transcription of [this gene product]: A6HC66 [TFe, DoRothEA confidence A]
- Binding partners, no direction known: A6HL40 [HINT, InnateDB; PMID 15601820, 24438103]; A6IWJ5 [HINT, Lit-BM-17, SPIKE; PMID 10230407, 19250909, 33961781, 16189514]; Asb1 [HINT, IntAct, SPIKE; PMID 16325183, 33961781]; Asb2 [DOMINO, SPIKE; PMID 16325183]; Asb6 [HINT, IntAct, SPIKE; PMID 16325183, 33961781]; Asb7 [HINT, IntAct, SPIKE; PMID 16325183, 33961781]; Btrc [HINT, InnateDB; PMID 17217622, 27910872]; Casp7 [HPRD, SPIKE; PMID 10082581, 16189514]; Cul2 [HINT, HPRD, Lit-BM-17, SPIKE; PMID 10230407, 19250909, 16189514]; Cul5 [HINT, HPRD, HuRI, IntAct; PMID 10230407, 19250909, 23333304, 24076655, 24438103, 25505247, 25912140, 27591266, 29958295, 32145688, 32513959, 33961781, 34518685, 35982156, 36253371, 21516116, 25416956, 32296183]; Ikbkg [InnateDB, Lit-BM-17; PMID 20098747]; Itm2c [HPRD, SPIKE; PMID 16189514]; Lrrc41 [HINT, InnateDB; PMID 15601820, 33961781]; Spsb2 [HINT, InnateDB; PMID 15601820, 33961781]; Ube2d1 [HINT, Lit-BM-17, SPIKE; PMID 18799729, 19037258, 20603330, 21737450, 24044920, 24438103, 27697924, 28453520, 31387940, 33511555, 19549727]; Ube2d2 [BioGRID, HINT, Lit-BM-17, SPIKE; PMID 37432316, 24438103, 36395886, 36608670, 19549727]; Ube2f [HINT, Lit-BM-17; PMID 19250909, 23300442, 25912140, 27591266, 29958295, 34518685, 35982156, 36253371]; Wsb1 [HINT, InnateDB; PMID 15601820, 33961781]

Target: A0A8I6AAL1
Identifier: A0A8I6AAL1